Valine, leucine and isoleucine biosynthesis - Protaetiibacter sp. SSC-01
KEGG pathway proa00290
Organism: Protaetiibacter sp. SSC-01 (Prokaryotes > Bacteria > Actinomycetota > Protaetiibacter)
Derived from the reference map by orthology, which does not show that the pathway is active here.
Only part of this genome's gene assignments is listed here.
Class: Metabolism > Amino acid metabolism

## Valine/isoleucine biosynthesis, pyruvate => valine / 2-oxobutanoate => isoleucine (module M00019, complete in this genome)
1. Pyruvate => (S)-2-Acetolactate. (S)-2-Acetolactate + CO2 <=> 2 Pyruvate (R00226, EC 2.2.1.6). Catalysed by acetolactate synthase I/III small subunit: ilvN (H4J02_10900).
2. (S)-2-Acetolactate <=> 3-Hydroxy-3-methyl-2-oxobutanoic acid (R05071, EC 1.1.1.86). Catalysed by ketol-acid reductoisomerase: ilvC (H4J02_10895).
3. 3-Hydroxy-3-methyl-2-oxobutanoic acid <=> (R)-2,3-Dihydroxy-3-methylbutanoate. (R)-2,3-Dihydroxy-3-methylbutanoate + NADP+ <=> 3-Hydroxy-3-methyl-2-oxobutanoic acid + NADPH + H+ (R04440, EC 1.1.1.86). Catalysed by ketol-acid reductoisomerase: ilvC.
* Alternative to steps 2-3: (S)-2-Acetolactate => (R)-2,3-Dihydroxy-3-methylbutanoate. (R)-2,3-Dihydroxy-3-methylbutanoate + NADP+ <=> (S)-2-Acetolactate + NADPH + H+ (R04439, EC 1.1.1.86). Catalysed by ketol-acid reductoisomerase: ilvC.
4. (R)-2,3-Dihydroxy-3-methylbutanoate => 3-Methyl-2-oxobutanoic acid. (R)-2,3-Dihydroxy-3-methylbutanoate <=> 3-Methyl-2-oxobutanoic acid + H2O (R04441, EC 4.2.1.9). Catalysed by dihydroxy-acid dehydratase: ilvD (H4J02_10910).
5. 3-Methyl-2-oxobutanoic acid => L-Valine. L-Valine + 2-Oxoglutarate <=> 3-Methyl-2-oxobutanoic acid + L-Glutamate (R01214, EC 2.6.1.42). Catalysed by branched-chain amino acid aminotransferase: H4J02_10850.
6. New starting compound: 2-Oxobutanoate => (S)-2-Aceto-2-hydroxybutanoate. Pyruvate + 2-Oxobutanoate <=> (S)-2-Aceto-2-hydroxybutanoate + CO2 (R08648, EC 2.2.1.6). Catalysed by acetolactate synthase I/III small subunit: ilvN.
7. (S)-2-Aceto-2-hydroxybutanoate <=> (R)-3-Hydroxy-3-methyl-2-oxopentanoate (R05069, EC 1.1.1.86). Catalysed by ketol-acid reductoisomerase: ilvC.
8. (R)-3-Hydroxy-3-methyl-2-oxopentanoate <=> (R)-2,3-Dihydroxy-3-methylpentanoate. (R)-2,3-Dihydroxy-3-methylpentanoate + NADP+ <=> (R)-3-Hydroxy-3-methyl-2-oxopentanoate + NADPH + H+ (R05068, EC 1.1.1.86). Catalysed by ketol-acid reductoisomerase: ilvC.
9. (R)-2,3-Dihydroxy-3-methylpentanoate => (S)-3-Methyl-2-oxopentanoic acid. (R)-2,3-Dihydroxy-3-methylpentanoate <=> (S)-3-Methyl-2-oxopentanoic acid + H2O (R05070, EC 4.2.1.9). Catalysed by dihydroxy-acid dehydratase: ilvD.
10. (S)-3-Methyl-2-oxopentanoic acid => L-Isoleucine. L-Isoleucine + 2-Oxoglutarate <=> (S)-3-Methyl-2-oxopentanoic acid + L-Glutamate (R02199, EC 2.6.1.42). Catalysed by branched-chain amino acid aminotransferase: H4J02_10850.

## Leucine biosynthesis, 2-oxoisovalerate => 2-oxoisocaproate (module M00432, complete in this genome)
1. 3-Methyl-2-oxobutanoic acid + Acetyl-CoA => alpha-Isopropylmalate. alpha-Isopropylmalate + CoA <=> Acetyl-CoA + 3-Methyl-2-oxobutanoic acid + H2O (R01213, EC 2.3.3.13). Catalysed by 2-isopropylmalate synthase: leuA (H4J02_09050).
2. alpha-Isopropylmalate <=> (2R,3S)-3-Isopropylmalate. alpha-Isopropylmalate <=> 2-Isopropylmaleate + H2O (R03968, EC 4.2.1.33). Catalysed by 3-isopropylmalate/(R)-2-methylmalate dehydratase large subunit: leuC (H4J02_03720); 3-isopropylmalate/(R)-2-methylmalate dehydratase small subunit: leuD (H4J02_03725). Then: (2R,3S)-3-Isopropylmalate <=> 2-Isopropylmaleate + H2O (R04001, EC 4.2.1.33). Catalysed by 3-isopropylmalate/(R)-2-methylmalate dehydratase large subunit: leuC; 3-isopropylmalate/(R)-2-methylmalate dehydratase small subunit: leuD.
3. (2R,3S)-3-Isopropylmalate => 4-Methyl-2-oxopentanoate. Reaction R04426 then R01652.

## Further reactions
* (R)-2-Methylmalate => 2-Methylmaleate. (R)-2-Methylmalate <=> 2-Methylmaleate + H2O (R03896, EC 4.2.1.35). Catalysed by 3-isopropylmalate/(R)-2-methylmalate dehydratase large subunit: leuC; 3-isopropylmalate/(R)-2-methylmalate dehydratase small subunit: leuD.
* 2-Methylmaleate => D-erythro-3-Methylmalate. 2-Methylmaleate + H2O <=> D-erythro-3-Methylmalate (R03898, EC 4.2.1.35). Catalysed by 3-isopropylmalate/(R)-2-methylmalate dehydratase large subunit: leuC; 3-isopropylmalate/(R)-2-methylmalate dehydratase small subunit: leuD.
* L-Leucine <=> 4-Methyl-2-oxopentanoate. L-Leucine + 2-Oxoglutarate <=> 4-Methyl-2-oxopentanoate + L-Glutamate (R01090, EC 2.6.1.42). Catalysed by branched-chain amino acid aminotransferase: H4J02_10850.

## Modules complete in this genome
* Valine/isoleucine biosynthesis, pyruvate => valine / 2-oxobutanoate => isoleucine (M00019)
* Isoleucine biosynthesis, threonine => 2-oxobutanoate => isoleucine (M00570)
* Leucine biosynthesis, 2-oxoisovalerate => 2-oxoisocaproate (M00432)
